Organism: Rattus norvegicus (translated from human by orthology)
Evidence: text mining, prediction, high-throughput screens or automatic expansion of pathway diagrams; not curated as such by hand

Text-mined or predicted regulation:
Cdk1 (Cyclin-dependent kinase 1) acts on [this gene product] [REACH; PMID 25545367]
Egf acts on [this gene product] [BEL-Large-Corpus; PMID 17081983]
Transcription factors without a cited paper, each regulates transcription of [this gene product]: A0A8I5ZMQ8, A6IHU9, A6KC47, Ets1, Fos, Foxa1, Foxp1, Gata2, Gata3, Mitf, Runx1, Tfap2c [PAZAR, DoRothEA confidence D]; A6HJD2 [ENCODE-proximal]; Irf3, Mbd1, Nfya, Nr5a2, Sp2 [ReMap, DoRothEA confidence D]; Prdm14 [HOCOMOCO, PAZAR, DoRothEA confidence C]
Phosphorylation at Thr51 by Egf [BEL-Large-Corpus; PMID 17081983]; Mapk8 [PhosphoNetworks]
Phosphorylation at Thr53 by Egf [BEL-Large-Corpus; PMID 17081983]; Cdk1 [REACH; PMID 25545367]; Mapk8 [PhosphoNetworks]

Target: Atf7
Identifier: G3V7X9